Organism: Venustampulla echinocandica. Proteins placed by automatic annotation (unreviewed entries).

Sub-pathway: (R)-lactate from methylglyoxal
Step 1 of 2: lactoylglutathione lyase (EC 4.4.1.5). Genes: BP5553_04548 (A0A370TNL5)
  (R)-S-lactoylglutathione = methylglyoxal + glutathione [RHEA:19069]
Step 2 of 2: hydroxyacylglutathione hydrolase (EC 3.1.2.6). Genes: BP5553_03907 (A0A370TVL5)
  an S-(2-hydroxyacyl)glutathione + H2O = a 2-hydroxy carboxylate + glutathione + H(+) [RHEA:21864]

Pathway: methylglyoxal degradation (secondary metabolite metabolism) in Venustampulla echinocandica.
